resveratrol biosynthesis

Organism: Sorghum bicolor
Source: SorghumCyc 1.0.1 (computationally predicted pathway/genome database)

Identifier: PWY-84
Pathway class: Stilbene phytoalexins; Stilbenes
Linked pathways: coumaroyl-CoA -> phenylpropanoid biosynthesis
Expected taxonomic range: Spermatophyta
Evidence: computational

Steps:
1. H2O + coumaroyl-CoA + 3 malonyl-CoA => 4 coenzyme A + 3 CO2 + p-coumaroyltriacetate (EC 2.3.1.-; RXN-7577)
   no enzyme is linked to this step in the database
2. coumaroyl-CoA + 2 malonyl-CoA => bis-noryangonin + 3 coenzyme A + 2 CO2 (EC 2.3.1.-; RXN-7575)
   enzyme: chalcone synthase, putative, encoded by Sb08g003170.1 (SB08G003170.1), Sb08g001230.1 (SB08G001230.1), Sb07g024260.1 (SB07G024260.1), Sb07g004700.1 (SB07G004700.1), Sb05g022510.1 (SB05G022510.1), Sb05g022500.1 (SB05G022500.1), Sb05g020230.1 (SB05G020230.1), Sb05g020220.1 (SB05G020220.1), Sb05g020210.1 (SB05G020210.1), Sb05g020200.1 (SB05G020200.1), Sb05g020190.1 (SB05G020190.1), Sb05g020180.1 (SB05G020180.1), Sb05g020170.1 (SB05G020170.1), Sb05g020160.1 (SB05G020160.1), Sb05g020150.1 (SB05G020150.1), Sb05g019950.1 (SB05G019950.1), Sb05g019940.1 (SB05G019940.1), Sb05g019930.1 (SB05G019930.1), Sb05g019910.1 (SB05G019910.1), Sb05g019890.1 (SB05G019890.1), Sb05g019870.1 (SB05G019870.1), Sb05g019856.1 (SB05G019856.1), Sb05g019850.1 (SB05G019850.1), Sb05g019826.1 (SB05G019826.1), Sb05g019820.1 (SB05G019820.1), Sb05g010090.1 (SB05G010090.1), Sb05g008850.1 (SB05G008850.1), Sb04g022860.1 (SB04G022860.1), Sb04g022590.1 (SB04G022590.1), Sb04g020680.1 (SB04G020680.1), Sb03g009970.1 (SB03G009970.1), Sb02g034030.1 (SB02G034030.1), Sb02g034020.1 (SB02G034020.1), Sb02g034010.1 (SB02G034010.1), Sb02g009850.1 (SB02G009850.1), Sb02g001870.1 (SB02G001870.1), Sb01g018950.1 (SB01G018950.1)
3. 3 malonyl-CoA + coumaroyl-CoA => resveratrol + 4 coenzyme A + 4 CO2 (EC 2.3.1.95; RXN-87)
   no enzyme is linked to this step in the database
4. p-coumaroyltriacetate => p-coumaroyltriacetic acid lactone + H2O (RXN-7578; spontaneous)
   follows step 1

Genes (37): Sb08g003170.1, Sb08g001230.1, Sb07g024260.1, Sb07g004700.1, Sb05g022510.1, Sb05g022500.1, Sb05g020230.1, Sb05g020220.1, Sb05g020210.1, Sb05g020200.1, Sb05g020190.1, Sb05g020180.1, Sb05g020170.1, Sb05g020160.1, Sb05g020150.1, Sb05g019950.1, Sb05g019940.1, Sb05g019930.1, Sb05g019910.1, Sb05g019890.1, Sb05g019870.1, Sb05g019856.1, Sb05g019850.1, Sb05g019826.1, Sb05g019820.1, Sb05g010090.1, Sb05g008850.1, Sb04g022860.1, Sb04g022590.1, Sb04g020680.1, Sb03g009970.1, Sb02g034030.1, Sb02g034020.1, Sb02g034010.1, Sb02g009850.1, Sb02g001870.1, Sb01g018950.1
